Organism: Mariniplasma anaerobium Mahy22, genome GCF_016865445.1 (Mycoplasmota); 3 of 16 orthologous groups of one pathway present.

- TtdA, Fumarate hydratase class I, N-terminal domain (COG1951; EC 4.2.1.2): MPAN_RS00795 (WP_176239136.1, 279 aa)
  (S)-malate = fumarate + H2O
- FumA, Fumarate hydratase class I, C-terminal domain (COG1838; EC 4.2.1.2): MPAN_RS00800 (WP_231756786.1, 184 aa)
  (S)-malate = fumarate + H2O
- Mdh, Malate dehydrogenase (COG0039; EC 1.1.1.37): MPAN_RS03995 (WP_176238728.1, 314 aa)
  (S)-malate + NAD(+) = oxaloacetate + NADH + H(+)
Not found in this genome: GltA (COG0372), AcnA (COG1048), AcnB (COG1049), Icd (COG0538), IcdM (COG2838), LeuB (COG0473), SucA (COG0567), SucD (COG0074), SucC (COG0045), SdhA (COG1053), SdhB/FrdB (COG0479), FumC (COG0114), AllD (COG2055)

Pathway or system: TCA cycle.
